# Phenylalanine, tyrosine and tryptophan biosynthesis - Streptococcus agalactiae NEM316 (serotype III)
KEGG pathway san00400
Organism: Streptococcus agalactiae NEM316 (serotype III) (Prokaryotes > Bacteria > Bacilli > Streptococcus)
Derived from the reference map by orthology, which does not show that the pathway is active here.
Class: Metabolism > Amino acid metabolism

Shikimate pathway, phosphoenolpyruvate + erythrose-4P => chorismate (module M00022, partly present)
(1) Phosphoenolpyruvate + D-Erythrose 4-phosphate => 2-Dehydro-3-deoxy-D-arabino-heptonate 7-phosphate. Phosphoenolpyruvate + D-Erythrose 4-phosphate + H2O <=> 2-Dehydro-3-deoxy-D-arabino-heptonate 7-phosphate + Orthophosphate (R01826, EC 2.5.1.54). Catalysed by 3-deoxy-7-phosphoheptulonate synthase: gbs1730.
(2) 2-Dehydro-3-deoxy-D-arabino-heptonate 7-phosphate => 3-Dehydroquinate. 2-Dehydro-3-deoxy-D-arabino-heptonate 7-phosphate <=> 3-Dehydroquinate + Orthophosphate (R03083, EC 4.2.3.4). Catalysed by 3-dehydroquinate synthase: aroB.
(3) 3-Dehydroquinate <=> 3-Dehydroshikimate. 3-Dehydroquinate <=> 3-Dehydroshikimate + H2O (R03084, EC 4.2.1.10). Catalysed by 3-dehydroquinate dehydratase I: aroD.
(4) 3-Dehydroshikimate <=> Shikimate. Reaction R02413. No gene is listed for this step.
(5) Shikimate => Shikimate 3-phosphate. ATP + Shikimate <=> ADP + Shikimate 3-phosphate (R02412, EC 2.7.1.71). Catalysed by shikimate kinase: aroK.
(6) Shikimate 3-phosphate <=> 5-O-(1-Carboxyvinyl)-3-phosphoshikimate. Phosphoenolpyruvate + Shikimate 3-phosphate <=> Orthophosphate + 5-O-(1-Carboxyvinyl)-3-phosphoshikimate (R03460, EC 2.5.1.19). Catalysed by 3-phosphoshikimate 1-carboxyvinyltransferase: aroA.
(7) 5-O-(1-Carboxyvinyl)-3-phosphoshikimate => Chorismate. 5-O-(1-Carboxyvinyl)-3-phosphoshikimate <=> Chorismate + Orthophosphate (R01714, EC 4.2.3.5). Catalysed by chorismate synthase: aroC.

Further reactions
Chorismate => Anthranilate. Chorismate + Ammonia <=> Anthranilate + Pyruvate + H2O (R00985, EC 4.1.3.27). Catalysed by anthranilate synthase component II: gbs0509.
Chorismate => Anthranilate. Chorismate + L-Glutamine <=> Anthranilate + Pyruvate + L-Glutamate (R00986, EC 4.1.3.27). Catalysed by anthranilate synthase component II: gbs0509.
Chorismate <=> Prephenate (R01715, EC 5.4.99.5). Catalysed by chorismate mutase: gbs0585.

Compounds on the reference map, across all species
Phosphoenolpyruvate; L-Tryptophan; L-Phenylalanine; L-Tyrosine; Anthranilate; 5-Phospho-alpha-D-ribose 1-diphosphate; Phenylpyruvate; 3,4-Dihydroxybenzoate; Chorismate; Prephenate; D-Erythrose 4-phosphate; Quinate; D-Fructose 1,6-bisphosphate; L-Aspartate 4-semialdehyde; Indole; Shikimate; 3-Hydroxybenzoate; L-Arogenate; 3-Dehydroquinate; D-Fructose 1-phosphate; 3-(4-Hydroxyphenyl)pyruvate; 5-O-(1-Carboxyvinyl)-3-phosphoshikimate; 1-(2-Carboxyphenylamino)-1-deoxy-D-ribulose 5-phosphate; 3-Dehydroshikimate; Shikimate 3-phosphate; Indoleglycerol phosphate; N-(5-Phospho-D-ribosyl)anthranilate; 2-Dehydro-3-deoxy-D-arabino-heptonate 7-phosphate; 6-Deoxy-5-ketofructose 1-phosphate; 2-Amino-3,7-dideoxy-D-threo-hept-6-ulosonic acid; L-Homophenylalanine; 2-Oxo-4-phenylbutyric acid; 2-Benzylmalic acid; 3-Benzylmalic acid; (4R,5R)-4,5-Dihydroxycyclohexa-1(6),2-diene-1-carboxylate

Related pathways
Glycolysis / Gluconeogenesis; Pentose phosphate pathway; Tyrosine metabolism; Benzoate degradation; Tryptophan metabolism; Carbon fixation by Calvin cycle; Folate biosynthesis
